# Novobiocin biosynthesis - Pandoraea commovens
KEGG pathway pcom00401
Organism: Pandoraea commovens (Prokaryotes > Bacteria > Betaproteobacteria > Pandoraea)
Genes are placed on KEGG's reference pathway by orthology. The organism may not use every step.
Class: Metabolism > Biosynthesis of other secondary metabolites

[Reactions]
L-Tyrosine <=> 3-(4-Hydroxyphenyl)pyruvate. L-Tyrosine + 2-Oxoglutarate <=> 3-(4-Hydroxyphenyl)pyruvate + L-Glutamate (R00734, EC 2.6.1.57, 2.6.1.9). Catalysed by histidinol-phosphate aminotransferase: hisC (NTU39_10655), hisC (NTU39_24725); aromatic-amino-acid transaminase: NTU39_04070, NTU39_09980, NTU39_25200.
Prephenate => 3-(4-Hydroxyphenyl)pyruvate. Prephenate + NAD+ <=> 3-(4-Hydroxyphenyl)pyruvate + CO2 + NADH + H+ (R01728, EC 1.3.1.12). Catalysed by prephenate dehydrogenase: NTU39_07235.
